A KEGG organism pathway
Organism: Bernardetia litoralis (Prokaryotes > Bacteria > Bacteroidota > Bernardetia)
The steps and any description are KEGG's general ones. This genome's genes are matched to them by orthology.

## Reaction sequence 1
1. L-Ornithine <=> L-Glutamate 5-semialdehyde. L-Ornithine + 2-Oxoglutarate <=> L-Glutamate 5-semialdehyde + L-Glutamate (R00667, EC 2.6.1.13). Catalysed by ornithine--oxo-acid transaminase: Fleli_2954.
2. L-Glutamate 5-semialdehyde <=> (S)-1-Pyrroline-5-carboxylate. L-Glutamate 5-semialdehyde <=> (S)-1-Pyrroline-5-carboxylate + H2O (R03314). Non-enzymatic.
3. (S)-1-Pyrroline-5-carboxylate <=> L-Proline. L-Proline + NAD+ <=> (S)-1-Pyrroline-5-carboxylate + NADH + H+ (R01248, EC 1.5.1.2). Catalysed by pyrroline-5-carboxylate reductase: Fleli_0503. Alternatively: L-Proline + NADP+ <=> (S)-1-Pyrroline-5-carboxylate + NADPH + H+ (R01251, EC 1.5.1.2). Catalysed by pyrroline-5-carboxylate reductase: Fleli_0503.
4. L-Proline => (S)-1-Pyrroline-5-carboxylate. L-Proline + Quinone <=> (S)-1-Pyrroline-5-carboxylate + Hydroquinone (R01253, EC 1.5.5.2). Catalysed by proline dehydrogenase: Fleli_0710.

## Reaction sequence 2 (genes listed for only part of it)
1. L-Arginine => Agmatine. L-Arginine <=> Agmatine + CO2 (R00566, EC 4.1.1.19). Catalysed by arginine decarboxylase: Fleli_0733.
2. Agmatine => Putrescine. Reaction R01157. No gene is listed for this step.
3. New starting compound: S-Adenosyl-L-methionine => S-Adenosylmethioninamine. Reaction R00178. No gene is listed for this step.
4. S-Adenosylmethioninamine + Putrescine => Spermidine. S-Adenosylmethioninamine + Putrescine <=> 5'-Methylthioadenosine + Spermidine (R01920, EC 2.5.1.16). Catalysed by spermidine synthase: Fleli_0874, Fleli_1228.

## Further reactions
  N4-Acetylaminobutanal => 4-Acetamidobutanoate. N4-Acetylaminobutanal + NAD+ + H2O <=> 4-Acetamidobutanoate + NADH + H+ (R05050, EC 1.2.1.3). Catalysed by aldehyde dehydrogenase (NAD+): Fleli_0897.
  L-Glutamate 5-semialdehyde => L-Glutamate. L-Glutamate 5-semialdehyde + NADP+ + H2O <=> L-Glutamate + NADPH + H+ (R13148, EC 1.2.1.88). Catalysed by 1-pyrroline-5-carboxylate dehydrogenase: Fleli_3547.
  4-Guanidinobutanamide => 4-Guanidinobutanoate. 4-Guanidinobutanamide + H2O <=> 4-Guanidinobutanoate + Ammonia (R03180, EC 3.5.1.4). Catalysed by amidase: Fleli_3855.
  Agmatine => N-Carbamoylputrescine. Agmatine + H2O <=> N-Carbamoylputrescine + Ammonia (R01416, EC 3.5.3.12). Catalysed by agmatine deiminase: Fleli_0312.
  N-Carbamoylputrescine => Putrescine. N-Carbamoylputrescine + H2O <=> Putrescine + CO2 + Ammonia (R01152, EC 3.5.1.53). Catalysed by N-carbamoylputrescine amidase: Fleli_0067.
  4-Aminobutyraldehyde => 4-Aminobutanoate. 4-Aminobutyraldehyde + NADP+ + H2O <=> 4-Aminobutanoate + NADPH + H+ (R01986, EC 1.2.1.3). Catalysed by aldehyde dehydrogenase (NAD+): Fleli_0897.
  4-Aminobutyraldehyde => 4-Aminobutanoate. 4-Aminobutyraldehyde + NAD+ + H2O <=> 4-Aminobutanoate + NADH + H+ (R02549, EC 1.2.1.3). Catalysed by aldehyde dehydrogenase (NAD+): Fleli_0897.
  Agmatine => N1-[(S)-3-amino-3-carboxypropyl]agmatine. N1-[(S)-3-amino-3-carboxypropyl]agmatine + NADP+ + H2O <=> Agmatine + L-Aspartate 4-semialdehyde + NADPH + H+ (R13291, EC 1.5.1.55). Catalysed by carboxyaminopropylagmatine dehydrogenase: Fleli_2967.
  N1-[(S)-3-amino-3-carboxypropyl]agmatine => N1-(3-Aminopropyl)agmatine. N1-[(S)-3-amino-3-carboxypropyl]agmatine <=> N1-(3-Aminopropyl)agmatine + CO2 (R13284, EC 4.1.1.127). Catalysed by carboxyaminopropylagmatine decarboxylase: Fleli_1117.
  L-Glutamate 5-semialdehyde => L-Glutamate. L-Glutamate 5-semialdehyde + NAD+ + H2O <=> L-Glutamate + NADH + H+ (R00245, EC 1.2.1.88). Catalysed by 1-pyrroline-5-carboxylate dehydrogenase: Fleli_3547.
  (S)-1-Pyrroline-5-carboxylate => L-Glutamate. (S)-1-Pyrroline-5-carboxylate + NAD+ + 2 H2O <=> L-Glutamate + NADH + H+ (R00707, EC 1.2.1.88). Catalysed by 1-pyrroline-5-carboxylate dehydrogenase: Fleli_3547.
  L-1-Pyrroline-3-hydroxy-5-carboxylate => Hydroxyproline. Hydroxyproline + NAD+ <=> L-1-Pyrroline-3-hydroxy-5-carboxylate + NADH + H+ (R03291, EC 1.5.1.2). Catalysed by pyrroline-5-carboxylate reductase: Fleli_0503.
  L-1-Pyrroline-3-hydroxy-5-carboxylate => Hydroxyproline. Hydroxyproline + NADP+ <=> L-1-Pyrroline-3-hydroxy-5-carboxylate + NADPH + H+ (R03293, EC 1.5.1.2). Catalysed by pyrroline-5-carboxylate reductase: Fleli_0503.
  L-4-Hydroxyglutamate semialdehyde => L-erythro-4-Hydroxyglutamate. L-erythro-4-Hydroxyglutamate + NADH + H+ <=> L-4-Hydroxyglutamate semialdehyde + NAD+ + H2O (R05051, EC 1.2.1.88). Catalysed by 1-pyrroline-5-carboxylate dehydrogenase: Fleli_3547.
  L-erythro-4-Hydroxyglutamate => (4R)-4-Hydroxy-2-oxoglutarate. L-erythro-4-Hydroxyglutamate + 2-Oxoglutarate <=> (4R)-4-Hydroxy-2-oxoglutarate + L-Glutamate (R05052, EC 2.6.1.1). Catalysed by aspartate aminotransferase: Fleli_0832.
  L-1-Pyrroline-3-hydroxy-5-carboxylate => L-erythro-4-Hydroxyglutamate. L-1-Pyrroline-3-hydroxy-5-carboxylate + NAD+ + 2 H2O <=> L-erythro-4-Hydroxyglutamate + NADH + H+ (R04444, EC 1.2.1.88). Catalysed by 1-pyrroline-5-carboxylate dehydrogenase: Fleli_3547.
  L-1-Pyrroline-3-hydroxy-5-carboxylate => L-erythro-4-Hydroxyglutamate. L-1-Pyrroline-3-hydroxy-5-carboxylate + NADP+ + 2 H2O <=> L-erythro-4-Hydroxyglutamate + NADPH + H+ (R04445, EC 1.2.1.88). Catalysed by 1-pyrroline-5-carboxylate dehydrogenase: Fleli_3547.

This pathway is Arginine and proline metabolism - Bernardetia litoralis.
KEGG pathway fli00330
Class: Metabolism > Amino acid metabolism

## Modules complete in this genome
  Proline degradation, proline => glutamate (M00970)
  Proline metabolism (M00972)
